TRNA-queuosine biosynthesis in Sphingomonas sabuli

Class: tRNA modification. Proteins placed by automatic annotation (unreviewed entries).

Member: preQ1 synthase (EC 1.7.1.13). Genes: queF (H8M03_10785, A0A7G9L1I1)
  7-aminomethyl-7-carbaguanine + 2 NADP(+) = 7-cyano-7-carbaguanine + 2 NADPH + 3 H(+) [RHEA:13409]
Member: tRNA-guanosine(34) preQ1 transglycosylase (EC 2.4.2.29). Genes: tgt (H8M03_00225, A0A7G9L2J1)
  7-aminomethyl-7-carbaguanine + guanosine(34) in tRNA = 7-aminomethyl-7-carbaguanosine(34) in tRNA + guanine [RHEA:24104]
Member: S-adenosylmethionine:tRNA ribosyltransferase-isomerase (EC 2.4.99.17). Genes: queA (H8M03_00210, A0A7G9L2I8)
  7-aminomethyl-7-carbaguanosine(34) in tRNA + S-adenosyl-L-methionine = epoxyqueuosine(34) in tRNA + adenine + L-methionine + 2 H(+) [RHEA:32155]
Member: epoxyqueuosine reductase (EC 1.17.99.6). Genes: queG (H8M03_06630, A0A7G9KZE7)
  epoxyqueuosine(34) in tRNA + AH2 = queuosine(34) in tRNA + A + H2O [RHEA:32159]
